Organism: Adhaeribacter pallidiroseus. Proteins placed by automatic annotation (unreviewed entries).

Sub-pathway: CMP-3-deoxy-D-manno-octulosonate from 3-deoxy-D-manno-octulosonate and CTP
Step 1 of 1: 3-deoxy-manno-octulosonate cytidylyltransferase (EC 2.7.7.38). Genes: kdsB (AHMF7616_03009, A0A369QMG1)
  3-deoxy-alpha-D-manno-oct-2-ulosonate + CTP = CMP-3-deoxy-beta-D-manno-octulosonate + diphosphate [RHEA:23448]

Pathway: CMP-3-deoxy-D-manno-octulosonate biosynthesis (nucleotide-sugar biosynthesis) in Adhaeribacter pallidiroseus.
